Organism: Tarenaya hassleriana
Source: MapMan bin assignment (PLAZA 5.0)

Genes assigned to this bin (4):
THA.LOC104799627 THA.LOC104804427 THA.LOC104811016 THA.LOC104819513

MapMan bin: Protein modification > lipidation > Cys-linked S-acylation > protein S-acyltransferase
Identifier: 18.3.3.1
Parent bin: Protein modification > lipidation > Cys-linked S-acylation
